AGORA2 Lachnospiraceae nov ERR1022380: genome-scale metabolic model of Lachnospiraceae nov ERR1022380 (version 2.01)
AGORA2 reconstructs the metabolism of human-associated microbes: drafts from KBase/ModelSEED refined with the DEMETER pipeline (Heinken et al. 2023, PMID 36658342).

The model has 1110 reactions, 1028 metabolites and 954 genes. Metabolites by compartment: cytoplasm 908, extracellular 120.
Reactions are grouped by the subsystem they have in other AGORA2 strains.

Subsystems (reactions, genes):
- Glycerophospholipid metabolism: 137, 30
- Transport, extracellular: 136, 222
- Exchange/demand reaction: 130, 115
- Fatty acid synthesis: 105, 18
- Nucleotide interconversion: 48, 39
- Cell wall biosynthesis: 41, 29
- Vitamin B12 metabolism: 25, 14
- Pentose phosphate pathway: 24, 49
- Valine, leucine, and isoleucine metabolism: 23, 21
- Glycolysis/gluconeogenesis: 23, 34
- Arginine and proline metabolism: 21, 30
- Pyruvate metabolism: 19, 30
- Peptide metabolism: 18, 6
- NAD metabolism: 16, 12
- Aminosugar metabolism: 15, 17
- Folate metabolism: 15, 16
- Methionine and cysteine metabolism: 15, 18
- Ubiquinone and other terpenoid-quinone biosynthesis: 14, 3
- Terpenoid backbone biosynthesis: 14, 11
- Pyrimidine catabolism: 14, 7
- Glycine, serine, alanine, and threonine metabolism: 13, 29
- Pyrimidine synthesis: 13, 20
- Vitamin B6 metabolism: 11, 7
- Purine catabolism: 11, 12
- Purine synthesis: 11, 10
- Phenylalanine metabolism: 11, 15
- Butanoate metabolism: 10, 13
- Vitamin B2 metabolism: 10, 11
- Tryptophan metabolism: 9, 9
- Fatty acid oxidation: 9, 6
- Alanine and aspartate metabolism: 9, 15
- Starch and sucrose metabolism: 9, 6
- Citric acid cycle: 9, 14
- Glyoxylate and dicarboxylate metabolism: 9, 7
- CoA synthesis: 8, 7
- Thiamine metabolism: 8, 8
- Histidine metabolism: 7, 16
- Lysine metabolism: 6, 11
- Urea cycle: 6, 6
- Glutamate metabolism: 6, 13
- Fructose and mannose metabolism: 6, 10
- Propanoate metabolism: 5, 7
- Pentose and glucuronate interconversions: 5, 6
- Galactose metabolism: 5, 11
- Glutathione metabolism: 4, 13
- Nucleotide salvage pathway: 4, 3
- Biotin metabolism: 4, 6
- Cholesterol metabolism: 4, 5
- Inositol phosphate metabolism: 3, 5
- Heme synthesis: 3, 3
- Lipopolysaccharide biosynthesis: 3, 3
- Tyrosine metabolism: 3, 8
- Aminobenzoate degradation: 2, 4
- Respiration: 2, 8
- Nucleotide sugar metabolism: 2, 3
- Naphthalene degradation: 2, 2
- Unassigned: 2, 7
- Carbon fixation pathways in prokaryotes: 1, 4
- Methane metabolism: 1, 1
- tRNA Charging: 1, 1
- Miscellaneous: 1, 1
- Squalene and cholesterol synthesis: 1, 1
- Benzoate degradation: 1, 1
- Oxidative phosphorylation: 1, 1
- Plant polysaccharide degradation: 1, 1
- Biosynthesis of siderophore group nonribosomal peptides: 1, 1
- Selenoamino acid metabolism: 1, 1
- ROS detoxification: 1, 3
- Sulfur metabolism: 1, 3
- Reactions with no subsystem: 1, 0